Pathway: beta-Alanine metabolism - Brevundimonas mediterranea
KEGG pathway bmed00410
Organism: Brevundimonas mediterranea (Prokaryotes > Bacteria > Alphaproteobacteria > Brevundimonas)
Genes are placed on KEGG's reference pathway by orthology. The organism may not use every step.
Class: Metabolism > Metabolism of other amino acids

[Reactions]
- Propenoyl-CoA <=> 3-Hydroxypropionyl-CoA. 3-Hydroxypropionyl-CoA <=> Propenoyl-CoA + H2O (R03045, EC 4.2.1.17). Catalysed by 3-hydroxyacyl-CoA dehydrogenase / enoyl-CoA hydratase / 3-hydroxybutyryl-CoA epimerase: GYM46_09645.
- 3-Oxopropanoate => Acetyl-CoA. 3-Oxopropanoate + CoA + NAD+ <=> Acetyl-CoA + CO2 + NADH + H+ (R00705, EC 1.2.1.18, 1.2.1.27). Catalysed by malonate-semialdehyde dehydrogenase (acetylating) / methylmalonate-semialdehyde dehydrogenase: GYM46_10860.
- 3-Oxopropanoate => Acetyl-CoA. 3-Oxopropanoate + CoA + NADP+ <=> Acetyl-CoA + CO2 + NADPH + H+ (R00706, EC 1.2.1.18). Catalysed by malonate-semialdehyde dehydrogenase (acetylating) / methylmalonate-semialdehyde dehydrogenase: GYM46_10860.
- beta-Alanine => Pantothenate. ATP + (R)-Pantoate + beta-Alanine <=> AMP + Diphosphate + Pantothenate (R02473, EC 6.3.2.1). Catalysed by pantoate--beta-alanine ligase: GYM46_13105.
- L-Aspartate => beta-Alanine. L-Aspartate <=> beta-Alanine + CO2 (R00489, EC 4.1.1.11). Catalysed by aspartate 1-decarboxylase: GYM46_12100.
